MapMan bin: Lipid metabolism > lipid degradation > phospholipase activities > phospholipase A1 activities > phospholipase A1 (PA-PLA1)
Species: Schrenkiella parvula
Database: MapMan bin assignment (PLAZA 5.0)
Identifier: 5.7.2.1.2
Parent bin: Lipid metabolism > lipid degradation > phospholipase activities > phospholipase A1 activities

Genes assigned to this bin (1):
- Sp1g27280
